One subsystem of EMBL GEMs Exiguobacterium sibiricum 255 15, a genome-scale metabolic model of Exiguobacterium sibiricum 255 15: 86 reactions and 15 genes.
The model file names no subsystems; reactions are grouped by the subsystem or pathway that their identifiers have in BiGG, VMH, KEGG or MetaCyc, so a group may be only a fragment of its pathway.

1. Acyl-(acyl carrier protein):phosphate acyltransferase (C12:0)
   Dodecanoyl-ACP (n-C12:0ACP) + H+ + Phosphate -> Acyl carrier protein + Dodecanoly-phosphate (n-C12:0)  (cytosol)
   Genes: WP_012370780.1

2. Acyl-phosphate:glycerol-3-phosphate acyltransferase (C12:0)
   Dodecanoly-phosphate (n-C12:0) + Glycerol 3-phosphate -> 1-dodecanoyl-sn-glycerol 3-phosphate + H+ + Phosphate  (cytosol)
   Genes: WP_012370049.1

3. 1-tetradecanoyl-sn-glycerol 3-phosphate O-acyltransferase (n-C12:0), EC 2.3.1.51
   1-dodecanoyl-sn-glycerol 3-phosphate + Dodecanoyl-ACP (n-C12:0ACP) -> Acyl carrier protein + 1,2-didodecanoyl-sn-glycerol 3-phosphate  (cytosol)
   Genes: WP_012369518.1 or WP_012369645.1

4. CDP-diacylglycerol synthetase (n-C12:0), EC 2.7.7.41
   CTP + H+ + 1,2-didodecanoyl-sn-glycerol 3-phosphate -> CDP-1,2-didodecanoylglycerol + Diphosphate  (cytosol)
   Genes: WP_012371087.1

5. Phosphatidylglycerol synthase (n-C12:0), EC 2.7.8.5
   CDP-1,2-didodecanoylglycerol + Glycerol 3-phosphate -> CMP + H+ + Phosphatidylglycerophosphate (didodecanoyl, n-C12:0)  (cytosol)

6. Phosphatidylserine syntase (n-C12:0), EC 2.7.8.8
   CDP-1,2-didodecanoylglycerol + L-Serine -> CMP + H+ + Phosphatidylserine (didodecanoyl, n-C12:0)  (cytosol)
   Genes: WP_041261497.1

7. Phosphatidylserine decarboxylase (n-C12:0), EC 4.1.1.65
   H+ + Phosphatidylserine (didodecanoyl, n-C12:0) -> CO2 + Phosphatidylethanolamine (didodecanoyl, n-C12:0)  (cytosol)

8. Acyl-(acyl carrier protein):phosphate acyltransferase (C14:0)
   H+ + Myristoyl-ACP (n-C14:0ACP) + Phosphate -> Acyl carrier protein + Tetradecanoyl-phosphate (n-C14:0)  (cytosol)
   Genes: WP_012370780.1

9. Acyl-phosphate:glycerol-3-phosphate acyltransferase (C14:0)
   Glycerol 3-phosphate + Tetradecanoyl-phosphate (n-C14:0) -> 1-tetradecanoyl-sn-glycerol 3-phosphate + H+ + Phosphate  (cytosol)
   Genes: WP_012370049.1

10. 1-tetradecanoyl-sn-glycerol 3-phosphate O-acyltransferase (n-C14:0), EC 2.3.1.51
   1-tetradecanoyl-sn-glycerol 3-phosphate + Myristoyl-ACP (n-C14:0ACP) -> Acyl carrier protein + 1,2-ditetradecanoyl-sn-glycerol 3-phosphate  (cytosol)
   Genes: WP_012369518.1

11. CDP-diacylglycerol synthetase (n-C14:0), EC 2.7.7.41
   CTP + H+ + 1,2-ditetradecanoyl-sn-glycerol 3-phosphate -> CDP-1,2-ditetradecanoylglycerol + Diphosphate  (cytosol)
   Genes: WP_012371087.1

12. Phosphatidylglycerol synthase (n-C14:0)
   CDP-1,2-ditetradecanoylglycerol + Glycerol 3-phosphate -> CMP + H+ + Phosphatidylglycerophosphate (ditetradecanoyl, n-C14:0)  (cytosol)

13. Phosphatidylserine syntase (n-C14:0)
   CDP-1,2-ditetradecanoylglycerol + L-Serine -> CMP + H+ + Phosphatidylserine (ditetradecanoyl, n-C14:0)  (cytosol)
   Genes: WP_041261497.1

14. Phosphatidylserine decarboxylase (n-C14:0)
   H+ + Phosphatidylserine (ditetradecanoyl, n-C14:0) -> CO2 + Phosphatidylethanolamine (ditetradecanoyl, n-C14:0)  (cytosol)

15. Acyl-(acyl carrier protein):phosphate acyltransferase (C14:1)
   H+ + Phosphate + Cis-tetradec-7-enoyl-[acyl-carrier protein] (n-C14:1) -> Acyl carrier protein + Tetradecanoyl-phosphate (n-C14:1)  (cytosol)
   Genes: WP_012370780.1

16. Acylphosphatase (C14:1)
   H2O + Tetradecanoyl-phosphate (n-C14:1) -> 2 H+ + Phosphate + Tetradecenoate (n-C14:1)  (cytosol)

17. 2-acyl-glycerophospho-ethanolamine acyltransferase (n-C14:1)
   2-Acyl-sn-glycero-3-phosphoethanolamine (n-C14:1) + ATP + Tetradecenoate (n-C14:1) -> AMP + Phosphatidylethanolamine (ditetradec-7-enoyl, n-C14:1) + Diphosphate  (cytosol)

18. Acyl-(acyl carrier protein):phosphate acyltransferase (C16:0)
   H+ + Palmitoyl-ACP (n-C16:0ACP) + Phosphate -> Acyl carrier protein + Hexadecanoyl-phosphate (n-C16:0)  (cytosol)
   Genes: WP_012370780.1

19. Acyl-phosphate:glycerol-3-phosphate acyltransferase (C16:0)
   Glycerol 3-phosphate + Hexadecanoyl-phosphate (n-C16:0) -> 1-hexadecanoyl-sn-glycerol 3-phosphate + H+ + Phosphate  (cytosol)
   Genes: WP_012370049.1

20. 1-hexadecanoyl-sn-glycerol 3-phosphate O-acyltransferase (n-C16:0), EC 2.3.1.51
   1-hexadecanoyl-sn-glycerol 3-phosphate + Palmitoyl-ACP (n-C16:0ACP) -> Acyl carrier protein + 1,2-dihexadecanoyl-sn-glycerol 3-phosphate  (cytosol)
   Genes: WP_012369518.1 or WP_012369645.1 or WP_012370677.1

21. CDP-diacylglycerol synthetase (n-C16:0), EC 2.7.7.41
   CTP + H+ + 1,2-dihexadecanoyl-sn-glycerol 3-phosphate -> CDP-1,2-dihexadecanoylglycerol + Diphosphate  (cytosol)
   Genes: WP_012371087.1

22. Phosphatidylglycerol synthase (n-C16:0), EC 2.7.8.5
   CDP-1,2-dihexadecanoylglycerol + Glycerol 3-phosphate -> CMP + H+ + Phosphatidylglycerophosphate (dihexadecanoyl, n-C16:0)  (cytosol)

23. Phosphatidylserine syntase (n-C16:0), EC 2.7.8.8
   CDP-1,2-dihexadecanoylglycerol + L-Serine -> CMP + H+ + Phosphatidylserine (dihexadecanoyl, n-C16:0)  (cytosol)
   Genes: WP_041261497.1

24. Phosphatidylserine decarboxylase (n-C16:0), EC 4.1.1.65
   H+ + Phosphatidylserine (dihexadecanoyl, n-C16:0) -> CO2 + Phosphatidylethanolamine (dihexadecanoyl, n-C16:0)  (cytosol)

25. Acyl-(acyl carrier protein):phosphate acyltransferase (C16:1)
   H+ + Cis-hexadec-9-enoyl-[acyl-carrier protein] (n-C16:1) + Phosphate -> Acyl carrier protein + Hexadecanoyl-phosphate (n-C16:1)  (cytosol)
   Genes: WP_012370780.1

26. Acyl-phosphate:glycerol-3-phosphate acyltransferase (C16:1)
   Glycerol 3-phosphate + Hexadecanoyl-phosphate (n-C16:1) -> 1-hexadec-9-enoyl-sn-glycerol 3-phosphate + H+ + Phosphate  (cytosol)
   Genes: WP_012370049.1

27. 1-hexadec-7-enoyl-sn-glycerol 3-phosphate O-acyltransferase (n-C16:1), EC 2.3.1.51
   1-hexadec-9-enoyl-sn-glycerol 3-phosphate + Cis-hexadec-9-enoyl-[acyl-carrier protein] (n-C16:1) -> Acyl carrier protein + 1,2-dihexadec-9-enoyl-sn-glycerol 3-phosphate  (cytosol)
   Genes: WP_012369518.1 or WP_012369645.1 or WP_012370677.1

28. CDP-diacylglycerol synthetase (n-C16:1), EC 2.7.7.41
   CTP + H+ + 1,2-dihexadec-9-enoyl-sn-glycerol 3-phosphate -> CDP-1,2-dihexadec-9-enoylglycerol + Diphosphate  (cytosol)
   Genes: WP_012371087.1

29. Phosphatidylglycerol synthase (n-C16:1), EC 2.7.8.5
   CDP-1,2-dihexadec-9-enoylglycerol + Glycerol 3-phosphate -> CMP + H+ + Phosphatidylglycerophosphate (dihexadec-9-enoyl, n-C16:1)  (cytosol)

30. Phosphatidylserine syntase (n-C16:1), EC 2.7.8.8
   CDP-1,2-dihexadec-9-enoylglycerol + L-Serine -> CMP + H+ + Phosphatidylserine (dihexadec-9-enoyl, n-C16:1)  (cytosol)
   Genes: WP_041261497.1

31. Phosphatidylserine decarboxylase (n-C16:1), EC 4.1.1.65
   H+ + Phosphatidylserine (dihexadec-9-enoyl, n-C16:1) -> CO2 + Phosphatidylethanolamine (dihexadec-9enoyl, n-C16:1)  (cytosol)

32. Acyl-(acyl carrier protein):phosphate acyltransferase (C18:0)
   H+ + Octadecanoyl-ACP (n-C18:0ACP) + Phosphate -> Acyl carrier protein + Octadecanoyl-phosphate (n-C18:0)  (cytosol)
   Genes: WP_012370780.1

33. Acyl-phosphate:glycerol-3-phosphate acyltransferase (C18:0)
   Glycerol 3-phosphate + Octadecanoyl-phosphate (n-C18:0) -> 1-octadecanoyl-sn-glycerol 3-phosphate + H+ + Phosphate  (cytosol)
   Genes: WP_012370049.1

34. 1-octadecanoyl-sn-glycerol 3-phosphate O-acyltransferase (n-C18:0), EC 2.3.1.51
   1-octadecanoyl-sn-glycerol 3-phosphate + Octadecanoyl-ACP (n-C18:0ACP) -> Acyl carrier protein + 1,2-dioctadecanoyl-sn-glycerol 3-phosphate  (cytosol)
   Genes: WP_012369518.1 or WP_012369645.1 or WP_012370677.1

35. CDP-diacylglycerol synthetase (n-C18:0), EC 2.7.7.41
   CTP + H+ + 1,2-dioctadecanoyl-sn-glycerol 3-phosphate -> CDP-1,2-dioctadecanoylglycerol + Diphosphate  (cytosol)
   Genes: WP_012371087.1

36. Phosphatidylserine syntase (n-C18:0), EC 2.7.8.8
   CDP-1,2-dioctadecanoylglycerol + L-Serine -> CMP + H+ + Phosphatidylserine (dioctadecanoyl, n-C18:0)  (cytosol)
   Genes: WP_041261497.1

37. Phosphatidylserine decarboxylase (n-C18:0), EC 4.1.1.65
   H+ + Phosphatidylserine (dioctadecanoyl, n-C18:0) -> CO2 + Phosphatidylethanolamine (dioctadecanoyl, n-C18:0)  (cytosol)

38. Acyl-(acyl carrier protein):phosphate acyltransferase (C18:1)
   H+ + Cis-octadec-11-enoyl-[acyl-carrier protein] (n-C18:1) + Phosphate -> Acyl carrier protein + Octadecanoyl-phosphate (n-C18:1)  (cytosol)
   Genes: WP_012370780.1

39. Acyl-phosphate:glycerol-3-phosphate acyltransferase (C18:1)
   Glycerol 3-phosphate + Octadecanoyl-phosphate (n-C18:1) -> 1-octadec-11-enoyl-sn-glycerol 3-phosphate + H+ + Phosphate  (cytosol)
   Genes: WP_012370049.1

40. 1-octadec-7-enoyl-sn-glycerol 3-phosphate O-acyltransferase (n-C18:1), EC 2.3.1.51
   1-octadec-11-enoyl-sn-glycerol 3-phosphate + Cis-octadec-11-enoyl-[acyl-carrier protein] (n-C18:1) -> Acyl carrier protein + 1,2-dioctadec-11-enoyl-sn-glycerol 3-phosphate  (cytosol)
   Genes: WP_012369518.1 or WP_012369645.1 or WP_012370677.1

41. CDP-diacylglycerol synthetase (n-C18:1), EC 2.7.7.41
   CTP + H+ + 1,2-dioctadec-11-enoyl-sn-glycerol 3-phosphate -> CDP-1,2-dioctadec-11-enoylglycerol + Diphosphate  (cytosol)
   Genes: WP_012371087.1

42. Phosphatidylglycerol synthase (n-C18:1), EC 2.7.8.5
   CDP-1,2-dioctadec-11-enoylglycerol + Glycerol 3-phosphate -> CMP + H+ + Phosphatidylglycerophosphate (dioctadec-11-enoyl, n-C18:1)  (cytosol)

43. Aldose reductase (acetol)
   Acetol + H+ + Nicotinamide adenine dinucleotide - reduced -> (R)-Propane-1,2-diol + Nicotinamide adenine dinucleotide  (cytosol)
   Genes: WP_012370081.1

44. Diacylglycerol kinase (n-C12:0)
   1,2-Diacyl-sn-glycerol (didodecanoyl, n-C12:0) + ATP -> ADP + H+ + 1,2-didodecanoyl-sn-glycerol 3-phosphate  (cytosol)
   Genes: WP_012369727.1 or WP_012371373.1

45. Diacylglycerol kinase (n-C14:0)
   1,2-Diacyl-sn-glycerol (ditetradecanoyl, n-C14:0) + ATP -> ADP + H+ + 1,2-ditetradecanoyl-sn-glycerol 3-phosphate  (cytosol)
   Genes: WP_012369727.1 or WP_012371373.1

46. Diacylglycerol kinase (n-C18:1)
   1,2-Diacyl-sn-glycerol (dioctadec-11-enoyl, n-C18:1) + ATP -> ADP + H+ + 1,2-dioctadec-11-enoyl-sn-glycerol 3-phosphate  (cytosol)
   Genes: WP_012369727.1 or WP_012371373.1

47. Lysophospholipase L2 (2-acylglycerophosphoethanolamine, n-C12:0)
   2-Acyl-sn-glycero-3-phosphoethanolamine (n-C12:0) + H2O -> Dodecanoate (n-C12:0) + Sn-Glycero-3-phosphoethanolamine + H+  (cytosol)

48. Glycerophosphodiester phosphodiesterase (Glycerophosphoethanolamine), EC 3.1.4.46
   Sn-Glycero-3-phosphoethanolamine + H2O -> Ethanolamine + Glycerol 3-phosphate + H+  (cytosol)
   Genes: WP_012370510.1 or WP_012370575.1

49. Glycerol-3-phosphate acyltransferase (C12:0), EC 2.3.1.15
   Dodecanoyl-ACP (n-C12:0ACP) + Glycerol 3-phosphate -> 1-dodecanoyl-sn-glycerol 3-phosphate + Acyl carrier protein  (cytosol)
   Genes: WP_012370780.1

50. Glycerol-3-phosphate acyltransferase (C14:0), EC 2.3.1.15
   Glycerol 3-phosphate + Myristoyl-ACP (n-C14:0ACP) -> 1-tetradecanoyl-sn-glycerol 3-phosphate + Acyl carrier protein  (cytosol)
   Genes: WP_012370780.1

51. Glycerol-3-phosphate acyltransferase (C16:0), EC 2.3.1.15
   Glycerol 3-phosphate + Palmitoyl-ACP (n-C16:0ACP) -> 1-hexadecanoyl-sn-glycerol 3-phosphate + Acyl carrier protein  (cytosol)
   Genes: WP_012370049.1 or WP_012370780.1

52. Glycerol-3-phosphate acyltransferase (C16:1), EC 2.3.1.15
   Glycerol 3-phosphate + Cis-hexadec-9-enoyl-[acyl-carrier protein] (n-C16:1) -> 1-hexadec-9-enoyl-sn-glycerol 3-phosphate + Acyl carrier protein  (cytosol)
   Genes: WP_012370049.1 or WP_012370780.1

53. Glycerol-3-phosphate acyltransferase (C18:0), EC 2.3.1.15
   Glycerol 3-phosphate + Octadecanoyl-ACP (n-C18:0ACP) -> 1-octadecanoyl-sn-glycerol 3-phosphate + Acyl carrier protein  (cytosol)
   Genes: WP_012370049.1 or WP_012370780.1

54. Glycerol-3-phosphate acyltransferase (C18:1), EC 2.3.1.15
   Glycerol 3-phosphate + Cis-octadec-11-enoyl-[acyl-carrier protein] (n-C18:1) -> 1-octadec-11-enoyl-sn-glycerol 3-phosphate + Acyl carrier protein  (cytosol)
   Genes: WP_012370049.1 or WP_012370780.1

55. Glycerol-3-phosphate dehydrogenase (NAD), EC 1.1.1.94
   Glycerol 3-phosphate + Nicotinamide adenine dinucleotide <-> Dihydroxyacetone phosphate + H+ + Nicotinamide adenine dinucleotide - reduced  (cytosol)
   Genes: WP_012370674.1

56. Glycerol 3 phosphate dehydrogenase  menaquinone 7
   Glycerol 3-phosphate + Menaquinone 7 -> Dihydroxyacetone phosphate + Menaquinol 7  (cytosol)
   Genes: WP_012369621.1

57. Lysophospholipase L2 (2-acylglycerophosphoethanolamine, n-C14:0)
   2-Acyl-sn-glycero-3-phosphoethanolamine (n-C14:0) + H2O -> Sn-Glycero-3-phosphoethanolamine + H+ + Tetradecanoate (n-C14:0)  (cytosol)

58. Lysophospholipase L2 (2-acylglycerophosphoethanolamine, n-C16:0), EC 3.1.1.5
   2-Acyl-sn-glycero-3-phosphoethanolamine (n-C16:0) + H2O -> Sn-Glycero-3-phosphoethanolamine + H+ + Hexadecanoate (n-C16:0)  (cytosol)
   Genes: WP_012369483.1

59. Lysophospholipase L2 (2-acylglycerophosphoethanolamine, n-C16:1)
   2-Acyl-sn-glycero-3-phosphoethanolamine (n-C16:1) + H2O -> Sn-Glycero-3-phosphoethanolamine + H+ + Hexadecenoate (n-C16:1)  (cytosol)

60. Lysophospholipase L2 (2-acylglycerophosphoethanolamine, n-C18:0), EC 3.1.1.5
   2-Acyl-sn-glycero-3-phosphoethanolamine (n-C18:0) + H2O -> Sn-Glycero-3-phosphoethanolamine + H+ + Octadecanoate (n-C18:0)  (cytosol)
   Genes: WP_012369483.1

61. Lysophospholipase L2 (2-acylglycerophosphoglycerol, n-C12:0)
   2-Acyl-sn-glycero-3-phosphoglycerol (n-C12:0) + H2O -> Dodecanoate (n-C12:0) + Glycerophosphoglycerol + H+  (cytosol)

62. Glycerophosphodiester phosphodiesterase (Glycerophosphoglycerol), EC 3.1.4.46
   Glycerophosphoglycerol + H2O -> Glycerol + Glycerol 3-phosphate + H+  (cytosol)
   Genes: WP_012370510.1 or WP_012370575.1

63. Lysophospholipase L2 (2-acylglycerophosphoglycerol, n-C14:0)
   2-Acyl-sn-glycero-3-phosphoglycerol (n-C14:0) + H2O -> Glycerophosphoglycerol + H+ + Tetradecanoate (n-C14:0)  (cytosol)

64. Lysophospholipase L2 (2-acylglycerophosphoglycerol, n-C16:0)
   2-Acyl-sn-glycero-3-phosphoglycerol (n-C16:0) + H2O -> Glycerophosphoglycerol + H+ + Hexadecanoate (n-C16:0)  (cytosol)

65. Lysophospholipase L2 (2-acylglycerophosphoglycerol, n-C16:1)
   2-Acyl-sn-glycero-3-phosphoglycerol (n-C16:1) + H2O -> Glycerophosphoglycerol + H+ + Hexadecenoate (n-C16:1)  (cytosol)

66. Lysophospholipase L2 (2-acylglycerophosphoglycerol, n-C18:1)
   2-Acyl-sn-glycero-3-phosphoglycerol (n-C18:1) + H2O -> Glycerophosphoglycerol + H+ + Octadecenoate (n-C18:1)  (cytosol)

67. Phosphatidate phosphatase (periplasmic, n-C12:0)
   H2O + 1,2-didodecanoyl-sn-glycerol 3-phosphate -> 1,2-Diacyl-sn-glycerol (didodecanoyl, n-C12:0) + Phosphate  (periplasm)

68. Phosphatidate phosphatase (periplasmic, n-C14:0)
   H2O + 1,2-ditetradecanoyl-sn-glycerol 3-phosphate -> 1,2-Diacyl-sn-glycerol (ditetradecanoyl, n-C14:0) + Phosphate  (periplasm)

69. Phosphatidate phosphatase (periplasmic, n-C18:1)
   H2O + 1,2-dioctadec-11-enoyl-sn-glycerol 3-phosphate -> 1,2-Diacyl-sn-glycerol (dioctadec-11-enoyl, n-C18:1) + Phosphate  (periplasm)

70. Phosphatidylglycerol phosphate phosphatase (periplasm, n-C14:0), EC 3.1.3.27
   H2O + Phosphatidylglycerophosphate (didodecanoyl, n-C12:0) -> Phosphatidylglycerol (didodecanoyl, n-C12:0) + Phosphate  (periplasm)

71. Phospholipase A1 (phosphatidylglycerol, n-C12:0) (periplasm)
   H2O + Phosphatidylglycerol (didodecanoyl, n-C12:0) -> 2-Acyl-sn-glycero-3-phosphoglycerol (n-C12:0) + Dodecanoate (n-C12:0) + H+  (periplasm)

72. Phosphatidylglycerol phosphate phosphatase (periplasm, n-C14:0)
   H2O + Phosphatidylglycerophosphate (ditetradecanoyl, n-C14:0) -> Phosphatidylglycerol (ditetradecanoyl, n-C14:0) + Phosphate  (periplasm)

73. Phospholipase A1 (phosphatidylglycerol, n-C14:0) (periplasm)
   H2O + Phosphatidylglycerol (ditetradecanoyl, n-C14:0) -> 2-Acyl-sn-glycero-3-phosphoglycerol (n-C14:0) + H+ + Tetradecanoate (n-C14:0)  (periplasm)

74. Phosphatidylglycerol phosphate phosphatase (periplasm, n-C16:0), EC 3.1.3.27
   H2O + Phosphatidylglycerophosphate (dihexadecanoyl, n-C16:0) -> Phosphatidylglycerol (dihexadecanoyl, n-C16:0) + Phosphate  (periplasm)

75. Phospholipase A1 (phosphatidylglycerol, n-C16:0) (periplasm)
   H2O + Phosphatidylglycerol (dihexadecanoyl, n-C16:0) -> 2-Acyl-sn-glycero-3-phosphoglycerol (n-C16:0) + H+ + Hexadecanoate (n-C16:0)  (periplasm)

76. Phosphatidylglycerol phosphate phosphatase (periplasm, n-C16:1), EC 3.1.3.27
   H2O + Phosphatidylglycerophosphate (dihexadec-9-enoyl, n-C16:1) -> Phosphatidylglycerol (dihexadec-9-enoyl, n-C16:1) + Phosphate  (periplasm)

77. Phospholipase A1 (phosphatidylglycerol, n-C16:1) (periplasm)
   H2O + Phosphatidylglycerol (dihexadec-9-enoyl, n-C16:1) -> 2-Acyl-sn-glycero-3-phosphoglycerol (n-C16:1) + H+ + Hexadecenoate (n-C16:1)  (periplasm)

78. Phosphatidylglycerol phosphate phosphatase (periplasm, n-C18:1), EC 3.1.3.27
   H2O + Phosphatidylglycerophosphate (dioctadec-11-enoyl, n-C18:1) -> Phosphatidylglycerol (dioctadec-11-enoyl, n-C18:1) + Phosphate  (periplasm)

79. Phospholipase A1 (phosphatidylglycerol, n-C18:1) (periplasm)
   H2O + Phosphatidylglycerol (dioctadec-11-enoyl, n-C18:1) -> 2-Acyl-sn-glycero-3-phosphoglycerol (n-C18:1) + H+ + Octadecenoate (n-C18:1)  (periplasm)

80. Phospholipase A1 (phosphatidylethanolamine, n-C12:0) (periplasm)
   H2O + Phosphatidylethanolamine (didodecanoyl, n-C12:0) -> 2-Acyl-sn-glycero-3-phosphoethanolamine (n-C12:0) + Dodecanoate (n-C12:0) + H+  (periplasm)

81. Phospholipase A1 (phosphatidylethanolamine, n-C14:0) (periplasm)
   H2O + Phosphatidylethanolamine (ditetradecanoyl, n-C14:0) -> 2-Acyl-sn-glycero-3-phosphoethanolamine (n-C14:0) + H+ + Tetradecanoate (n-C14:0)  (periplasm)

82. Phospholipase A1 (phosphatidylethanolamine, n-C14:1) (periplasm)
   H2O + Phosphatidylethanolamine (ditetradec-7-enoyl, n-C14:1) -> 2-Acyl-sn-glycero-3-phosphoethanolamine (n-C14:1) + H+ + Tetradecenoate (n-C14:1)  (periplasm)

83. Phospholipase A1 (phosphatidylethanolamine, n-C16:0) (periplasm), EC 3.1.1.32
   H2O + Phosphatidylethanolamine (dihexadecanoyl, n-C16:0) -> 2-Acyl-sn-glycero-3-phosphoethanolamine (n-C16:0) + H+ + Hexadecanoate (n-C16:0)  (periplasm)

84. Phospholipase A1 (phosphatidylethanolamine, n-C16:1) (periplasm)
   H2O + Phosphatidylethanolamine (dihexadec-9enoyl, n-C16:1) -> 2-Acyl-sn-glycero-3-phosphoethanolamine (n-C16:1) + H+ + Hexadecenoate (n-C16:1)  (periplasm)

85. Phospholipase A1 (phosphatidylethanolamine, n-C18:0) (periplasm), EC 3.1.1.32
   H2O + Phosphatidylethanolamine (dioctadecanoyl, n-C18:0) -> 2-Acyl-sn-glycero-3-phosphoethanolamine (n-C18:0) + H+ + Octadecanoate (n-C18:0)  (periplasm)

86. Sulfite reductase
   5 H+ + 3 Nicotinamide adenine dinucleotide - reduced + Sulfite -> 3 H2O + Hydrogen sulfide + 3 Nicotinamide adenine dinucleotide  (cytosol)

Subsystem: Glycerophospholipid metabolism